Methane metabolism - Phaeobacter bryozoorum
KEGG pathway pbrz00680
Organism: Phaeobacter bryozoorum (Prokaryotes > Bacteria > Alphaproteobacteria > Phaeobacter)
Derived from the reference map by orthology, which does not show that the pathway is active here.
Only part of this genome's gene assignments is listed here.
Class: Metabolism > Energy metabolism

Methane is metabolized principally by methanotrophs and methanogens in the global carbon cycle. Methanotrophs consume methane as the only source of carbon, while methanogens produce methane as a metabolic byproduct. Methylotrophs, which are microorganisms that can obtain energy for growth by oxidizing one-carbon compounds, such as methanol and methane, are situated between methanotrophs and methanogens. Methanogens can obtain energy for growth by converting a limited number of substrates to methane under anaerobic conditions. Three types of methanogenic pathways are known: CO2 to methane, methanol to methane, and acetate to methane. Methanogens use 2-mercaptoethanesulfonate (CoM; coenzyme M) as the terminal methyl carrier in methanogenesis and have four enzymes for CoM biosynthesis. Coenzyme B-Coenzyme M heterodisulfide reductase (Hdr), requiring for the final reaction steps of methanogenic pathway, is divided into two types: cytoplasmic HdrABC in most methanogens and membrane-bound HdrED in Methanosarcina species. In methanotrophs and methyltrophs methane is oxidized to form formaldehyde, which is at the diverging point for further oxidation to CO2 for energy source and assimilation for biosynthesis. There are three pathways that convert formaldehyde to C2 or C3 compounds: serine pathway, ribulose monophosphate pathway, and xylulose monophosphate pathway. The first two pathways are found in prokaryotes and the third is found in yeast. As a special case of methylotrophs, various amines can be used as carbon sources in trimethylamine metabolism.

Reactions:
* Glycine => L-Serine. 5,10-Methylenetetrahydrofolate + Glycine + H2O <=> Tetrahydrofolate + L-Serine (R00945, EC 2.1.2.1). Catalysed by glycine hydroxymethyltransferase: glyA (ACEQPH_12385).
* 2-Phospho-D-glycerate <=> Phosphoenolpyruvate. 2-Phospho-D-glycerate <=> Phosphoenolpyruvate + H2O (R00658, EC 4.2.1.11). Catalysed by enolase 1/2/3: eno (ACEQPH_12675).
* O-Phospho-L-serine => L-Serine. O-Phospho-L-serine + H2O <=> L-Serine + Orthophosphate (R00582, EC 3.1.3.3). Catalysed by phosphoserine phosphatase: serB (ACEQPH_01960).
* L-Serine => 5,10-Methylenetetrahydromethanopterin. L-Serine + 5,6,7,8-Tetrahydromethanopterin <=> 5,10-Methylenetetrahydromethanopterin + Glycine + H2O (R09099, EC 2.1.2.1). Catalysed by glycine hydroxymethyltransferase: glyA.
